# DNA replication - Lapidilactobacillus dextrinicus
KEGG pathway ldx03030
Organism: Lapidilactobacillus dextrinicus (Prokaryotes > Bacteria > Bacilli > Lapidilactobacillus)
Genes are placed on KEGG's reference pathway by orthology. The organism may not use every step.
Only part of this genome's gene assignments is listed here.
Class: Genetic Information Processing > Replication and repair

Genes:
* ligA (LH506_01480): NAD-dependent DNA ligase LigA [K01972; EC 6.5.1.2]
* dnaB (LH506_00060): replicative DNA helicase [K02314; EC 5.6.2.3]
* LH506_05085: DNA primase [K02316; EC 2.7.7.101]
* polA (LH506_06750): DNA polymerase I [K02335; EC 2.7.7.7]
* dnaE (LH506_05760): DNA polymerase III subunit alpha [K02337; EC 2.7.7.7]
* dnaN (LH506_00010): DNA polymerase III subunit beta [K02338; EC 2.7.7.7]
* holA (LH506_07430): DNA polymerase III subunit delta [K02340; EC 2.7.7.7]
* holB (LH506_05940): DNA polymerase III subunit delta' [K02341; EC 2.7.7.7]
* LH506_03860: 3'-5' exonuclease [K02342; EC 2.7.7.7]
* dnaX (LH506_05965): DNA polymerase III subunit gamma\/tau [K02343; EC 2.7.7.7]
* ssb (LH506_00040): single-strand DNA-binding protein [K03111]
* ssb (LH506_04095): single-strand DNA-binding protein [K03111]
* LH506_05375: reverse transcriptase-like protein [K03469; EC 3.1.26.4]
* LH506_08425: reverse transcriptase-like protein [K03469; EC 3.1.26.4]
* LH506_05530: ribonuclease HII [K03470; EC 3.1.26.4]
* LH506_04775: PolC-type DNA polymerase III [K03763; EC 2.7.7.7]
